DNA replication in Prevotella amnii DNF00058

Class: Genetic information processing. Proteins placed by automatic annotation (unreviewed entries).

Member: ribonucleoside-diphosphate reductase (EC 1.17.4.1). Genes: HMPREF9302_04195 (A0A096AZ73), HMPREF9302_04200 (A0A096D4B6)
  a 2'-deoxyribonucleoside 5'-diphosphate + [thioredoxin]-disulfide + H2O = a ribonucleoside 5'-diphosphate + [thioredoxin]-dithiol [RHEA:23252]
